Zmpste24
Organism: Mus musculus (translated from human by orthology)
Evidence: text mining, prediction, high-throughput screens or automatic expansion of pathway diagrams; not curated as such by hand
Identifier: Q80W54
Protein name: CAAX prenyl protease 1 homolog

Text-mined or predicted regulation:
Transcription factors without a cited paper, each regulates transcription of Zmpste24: Bclaf1, Gabpa [ENCODE-proximal]; E2f1, Egr1, Ets1, Foxp1, Hnf4a [PAZAR, DoRothEA confidence D]; Myc [RegNetwork, TRED, DoRothEA confidence D]; Nr1h3, Zbtb11 [ReMap, DoRothEA confidence D]